Cellular respiration > glycolysis > cytosolic glycolysis > phosphofructokinase activities > pyrophosphate-dependent phosphofructokinase
Oryza alta, MapMan bin assignment (PLAZA 5.0)

Identifier: 2.1.1.1.2
Parent bin: Cellular respiration > glycolysis > cytosolic glycolysis > phosphofructokinase activities

Genes assigned to this bin (11):
- GWHGAZTO050665
- GWHGAZTO072053
- GWHGAZTO037807
- GWHGAZTO048111
- GWHGAZTO097148
- GWHGAZTO038342
- GWHGAZTO097149
- GWHGAZTO094683
- GWHGAZTO087100
- GWHGAZTO020417
- GWHGAZTO086636
